# Phosphotransferase system (PTS) - Anoxybacillus gonensis
KEGG pathway agn02060
Organism: Anoxybacillus gonensis (Prokaryotes > Bacteria > Bacilli > Anoxybacillus)
The steps and any description are KEGG's general ones. This genome's genes are matched to them by orthology.
Only part of this genome's gene assignments is listed here.
Class: Environmental Information Processing > Membrane transport

[Interactions and regulation (reference wiring, genes placed by orthology)]
* D-Glucose is linked to AFK25_14245 [crr] (relation type not given).
* AFK25_14245 [crr] is linked to D-Glucose 6-phosphate (relation type not given).
* AFK25_07010 [fruK] is linked to beta-D-Fructose 1,6-bisphosphate (relation type not given).
* Maltose/D-Glucose is linked to AFK25_14245 [crr] (relation type not given).
* AFK25_14245 [crr] is linked to Maltose 6'-phosphate/D-Glucose 6-phosphate (relation type not given).
* D-Glucose/D-Glucoside is linked to AFK25_04650 [ptsG] (relation type not given).
* AFK25_04650 [ptsG] is linked to D-Glucose 6-phosphate (relation type not given).
* Sucrose is linked to AFK25_14235 [scrA] (relation type not given).
* AFK25_14235 [scrA] is linked to Sucrose 6-phosphate (relation type not given).
* Arbutin/Salicin/Cellobiose is linked to AFK25_14245 [crr] (relation type not given).
* AFK25_14245 [crr] is linked to Arbutin 6-phosphate/Salicin 6-phosphate/6-Phospho-beta-D-glucosyl-(1,4)-D-glucose (relation type not given).
* alpha,alpha-Trehalose is linked to the complex of AFK25_07230 [treB] + AFK25_14245 [crr] (relation type not given).
* The complex of AFK25_07230 [treB] + AFK25_14245 [crr] is linked to alpha,alpha'-Trehalose 6-phosphate (relation type not given).
* N-Acetylmuramate is linked to AFK25_14245 [crr] (relation type not given).
* AFK25_14245 [crr] is linked to N-Acetylmuramic acid 6-phosphate (relation type not given).
* Mannitol is linked to AFK25_06485 [cmtB]/AFK25_06475 [mtlA] (relation type not given).
* AFK25_06485 [cmtB]/AFK25_06475 [mtlA] is linked to D-Mannitol 1-phosphate (relation type not given).

[Genes]
* AFK25_07010: phosphofructokinase [K00882; EC 2.7.1.56]
* AFK25_07015: PTS fructose transporter subunit IIA [K02770; EC 2.7.1.202]
* AFK25_14245: PTS glucose transporter subunit IIA [K02777; EC 2.7.1.-]
* AFK25_06485: PTS mannitol transporter subunit IIA [K02798; EC 2.7.1.197]
* AFK25_06475: PTS system mannitol-specific transporter subunit IIBC [K02800; EC 2.7.1.197]
* AFK25_14235: PTS system sucrose-specific transporter subunits IIBC [K02810; EC 2.7.1.211]
* AFK25_07230: trehalose permease IIC protein [K02819; EC 2.7.1.201]
* AFK25_04660: phosphoenolpyruvate-protein phosphotransferase [K08483; EC 2.7.3.9]
* AFK25_04650: PTS system glucose-specific transporter subunit IICBA [K20118; EC 2.7.1.199]
